Organism: Glycine max
Source: MapMan bin assignment (PLAZA 5.0)

Genes assigned to this bin (2):
- LOC100795459 (pentatricopeptide repeat-containing protein At2g29760, chloroplastic)
- LOC100801078 (putative pentatricopeptide repeat-containing protein At3g15930)

MapMan bin: RNA processing > organelle machinery > RNA modification > C-to-U RNA editing > PPR-type RNA editing factor activities > RNA editing factor (OTP81)
Identifier: 16.11.3.3.4.48
Parent bin: RNA processing > organelle machinery > RNA modification > C-to-U RNA editing > PPR-type RNA editing factor activities
